# Cell wall organisation > lignin

Organism: Lupinus albus
Source: MapMan bin assignment (PLAZA 5.0)

Cell wall organisation > lignin > monolignol biosynthesis (29):
- Lalb_Chr00c04g0404491
- Lalb_Chr01g0009261
- Lalb_Chr01g0012001
- Lalb_Chr02g0140991
- Lalb_Chr04g0252811
- Lalb_Chr04g0264461
- Lalb_Chr05g0219281
- Lalb_Chr05g0226481
- Lalb_Chr07g0180491
- Lalb_Chr07g0180701
- Lalb_Chr08g0239551
- Lalb_Chr08g0242561
- Lalb_Chr08g0244461
- Lalb_Chr09g0321971
- Lalb_Chr09g0328411
- Lalb_Chr09g0331771
- Lalb_Chr09g0333801
- Lalb_Chr11g0064941
- Lalb_Chr11g0067441
- Lalb_Chr11g0067991
- Lalb_Chr12g0199431
- Lalb_Chr12g0206201
- Lalb_Chr14g0374081
- Lalb_Chr16g0377631
- Lalb_Chr16g0388681
- Lalb_Chr19g0130901
- Lalb_Chr21g0308331
- Lalb_Chr21g0317341
- Lalb_Chr22g0360801

Cell wall organisation > lignin > monolignol conjugation and polymerization (11):
- Lalb_Chr03g0042131
- Lalb_Chr15g0082701
- Lalb_Chr10g0105001
- Lalb_Chr00c04g0404511
- Lalb_Chr19g0125401
- Lalb_Chr22g0354551
- Lalb_Chr10g0103221
- Lalb_Chr07g0193441
- Lalb_Chr03g0042361
- Lalb_Chr03g0042371
- Lalb_Chr09g0322121

Cell wall organisation > lignin > monolignol glycosylation and deglycosylation (2):
Lalb_Chr12g0196151, Lalb_Chr20g0109771

Identifier: 21.6
Parent bin: Cell wall organisation
Child terms with annotated genes: Cell wall organisation > lignin > monolignol biosynthesis (29); Cell wall organisation > lignin > monolignol conjugation and polymerization (11); Cell wall organisation > lignin > monolignol glycosylation and deglycosylation (2)
